Organism: Durio zibethinus
Source: MapMan bin assignment (PLAZA 5.0)

Subunit alpha (4):
Duzib132G0667, Duzib052G0592, Duzib248G0413, Duzib132G0965

Subunit beta2 (3):
Duzib160G0755, Duzib192G0572, Duzib235G0424

Subunit epsilon (2):
Duzib235G1539, Duzib160G0522

Cargo adaptor F-subcomplex (14):
Duzib052G0952, Duzib132G0187, Duzib132G0301, Duzib150G0346, Duzib160G0015, Duzib168G1430, Duzib187G0469, Duzib192G0255, Duzib192G0649, Duzib205G0557, Duzib235G0609, Duzib235G1265, Duzib248G0028, Duzib248G1041

MapMan bin: Vesicle trafficking > Golgi-ER retrograde trafficking > Coat protein I (COPI) coatomer machinery > coat protein complex
Identifier: 22.2.1.1
Parent bin: Vesicle trafficking > Golgi-ER retrograde trafficking > Coat protein I (COPI) coatomer machinery
Child terms with annotated genes: Vesicle trafficking > Golgi-ER retrograde trafficking > Coat protein I (COPI) coatomer machinery > coat protein complex > subunit alpha (4); Vesicle trafficking > Golgi-ER retrograde trafficking > Coat protein I (COPI) coatomer machinery > coat protein complex > subunit beta2 (3); Vesicle trafficking > Golgi-ER retrograde trafficking > Coat protein I (COPI) coatomer machinery > coat protein complex > subunit epsilon (2); Vesicle trafficking > Golgi-ER retrograde trafficking > Coat protein I (COPI) coatomer machinery > coat protein complex > cargo adaptor F-subcomplex (14)
